One subsystem of EMBL GEMs Teredinibacter turnerae T7901, a genome-scale metabolic model of Teredinibacter turnerae T7901: 23 reactions and 43 genes.
The model file names no subsystems; reactions are grouped by the subsystem or pathway that their identifiers have in BiGG, VMH, KEGG or MetaCyc, so a group may be only a fragment of its pathway.

reaction | equation | compartment | EC | gene rule | PMID
ATP synthase (four protons for one ATP) (periplasm) | ADP [cytosol] + Phosphate [cytosol] + 4 H+ [periplasm] -> ATP [cytosol] + 3 H+ [cytosol] + H2O [cytosol] | several | 3.6.3.14 | WP_015817394.1 and WP_015817728.1 and WP_015817989.1 and WP_015818589.1 and WP_015818902.1 and WP_015819367.1 and WP_015820268.1 and WP_015820740.1 | -
Cytochrome oxidase bd (ubiquinol-8: 2 protons) | 2 H+ [cytosol] + 0.5 O2 [cytosol] + Ubiquinol-8 [cytosol] -> H2O [cytosol] + Ubiquinone-8 [cytosol] + 2 H+ [extracellular space] | several | - | WP_015817938.1 and WP_015818570.1 | -
Cytochrome oxidase bd (ubiquinol-8: 2 protons) (periplasm) | 2 H+ [cytosol] + 0.5 O2 [cytosol] + Ubiquinol-8 [cytosol] -> H2O [cytosol] + Ubiquinone-8 [cytosol] + 2 H+ [periplasm] | several | - | (WP_015817938.1 and WP_015818570.1) or (WP_015818320.1 and WP_015818443.1) | -
Glycerol-3-phosphate dehydrogenase (ubiquinone-8) | Glycerol 3-phosphate + Ubiquinone-8 -> Dihydroxyacetone phosphate + Ubiquinol-8 | cytosol | - | WP_015820697.1 | -
Glucose dehydrogenase (ubiquinone-8 as acceptor) (periplasm) | Ubiquinone-8 [cytosol] + D-Glucose [periplasm] + H2O [periplasm] -> Ubiquinol-8 [cytosol] + D-Gluconate [periplasm] + H+ [periplasm] | several | - | WP_015820821.1 | -
D-lactate dehydrogenase | D-Lactate + Ubiquinone-8 -> Pyruvate + Ubiquinol-8 | cytosol | - | WP_015817270.1 | -
L-Lactate dehydrogenase (ubiquinone) | L-Lactate + Ubiquinone-8 -> Pyruvate + Ubiquinol-8 | cytosol | 1.1.2.3 | WP_015817676.1 | -
NADH dehydrogenase (ubiquinone-8 ) | H+ + NADH + Ubiquinone-8 -> NAD+ + Ubiquinol-8 | cytosol | - | WP_015819934.1 | -
NADH dehydrogenase (demethylmenaquinone-8 & 0 protons) | 2-Demethylmenaquinone 8 + H+ + NADH -> 2-Demethylmenaquinol 8 + NAD+ | cytosol | - | WP_015819934.1 | -
NADPH Quinone Reductase (Ubiquinone-8) | H+ + NADPH + Ubiquinone-8 -> NADP+ + Ubiquinol-8 | cytosol | - | WP_015819986.1 or WP_015820209.1 | -
NADPH Quinone Reductase (2-Demethylmenaquinone-8) | 2-Demethylmenaquinone 8 + H+ + NADPH -> 2-Demethylmenaquinol 8 + NADP+ | cytosol | - | WP_015819986.1 | -
NAD transhydrogenase | NAD+ + NADPH -> NADH + NADP+ | cytosol | 1.6.1.3 | WP_015818464.1 or WP_015819183.1 or (WP_015817177.1 and WP_015818198.1) | -
Nitrite Reductase (NADH) | 5 H+ + 3 NADH + Nitrite -> 2 H2O + 3 NAD+ + Ammonium | cytosol | 1.7.1.4 | WP_015818633.1 and WP_015820969.1 | -
Succinate dehydrogenase (irreversible) | Ubiquinone-8 + Succinate -> Fumarate + Ubiquinol-8 | cytosol | - | WP_015818241.1 and WP_015818673.1 and WP_015819783.1 and WP_015819918.1 | -
NAD(P) transhydrogenase | NADH [cytosol] + NADP+ [cytosol] + 2 H+ [extracellular space] -> 2 H+ [cytosol] + NAD+ [cytosol] + NADPH [cytosol] | several | 1.6.1.1 | WP_015817177.1 and WP_015818198.1 | -
NAD(P) transhydrogenase (periplasm) | NADH [cytosol] + NADP+ [cytosol] + 2 H+ [periplasm] -> 2 H+ [cytosol] + NAD+ [cytosol] + NADPH [cytosol] | several | 1.6.1.1 | WP_015817177.1 and WP_015818198.1 | -
Thioredoxin reductase (NADPH) | H+ + NADPH + Oxidized thioredoxin -> NADP+ + Reduced thioredoxin | cytosol | 1.8.1.9 | WP_015817121.1 or WP_015817478.1 or WP_015818262.1 or WP_015820617.1 or (WP_015817121.1 and trxA) | -
CYO1b | 0.5 O2 + 2 Ferrocytochrome c C42H53FeN8O6S2 -> H2O + 2 Ferricytochrome c | cytosol | - | (WP_015817004.1 and WP_015818406.1 and WP_015819865.1 and WP_015820196.1) or (WP_015817746.1 and WP_015818133.1 and WP_015818712.1 and WP_015819586.1) | -
CYO1 KT | 2 H+ [cytosol] + Ubiquinol-8 [cytosol] + 2 Ferricytochrome c [cytosol] -> Ubiquinone-8 [cytosol] + 2 H+ [periplasm] + 2 Ferrocytochrome c C42H53FeN8O6S2 [cytosol] | several | - | - | -
Cytochrome oxidase bd (menaquinol-8: 2 protons) (periplasm) | 2 H+ [cytosol] + Menaquinol 8 [cytosol] + 0.5 O2 [cytosol] -> H2O [cytosol] + Menaquinone 8 [cytosol] + 2 H+ [periplasm] | several | - | WP_015817938.1 and WP_015818570.1 | -
L-Lactate dehydrogenase (menaquinone) | L-Lactate + Menaquinone 8 -> Menaquinol 8 + Pyruvate | cytosol | 1.1.2.3 | WP_015817676.1 | -
NADH dehydrogenase (menaquinone-8 & 0 protons) | H+ + Menaquinone 8 + NADH -> Menaquinol 8 + NAD+ | cytosol | - | WP_015818811.1 or WP_015819934.1 | -
NADPH Quinone Reductase (Menaquinone-8) | H+ + Menaquinone 8 + NADPH -> Menaquinol 8 + NADP+ | cytosol | - | WP_015818811.1 or WP_015819986.1 | -

Genes: WP_015817394.1, WP_015817728.1, WP_015817989.1, WP_015818589.1, WP_015818902.1, WP_015819367.1, WP_015820268.1, WP_015820740.1, WP_015817004.1, WP_015818406.1, WP_015819865.1, WP_015820196.1, WP_015817746.1, WP_015818133.1, WP_015818712.1, WP_015819586.1, WP_015817938.1, WP_015818570.1, WP_015818320.1, WP_015818443.1, WP_015820697.1, WP_015820821.1, WP_015817270.1, WP_015817676.1, WP_015818811.1, WP_015819934.1, WP_015819986.1, WP_015820209.1, WP_015818464.1, WP_015819183.1, WP_015817177.1, WP_015818198.1, WP_015818633.1, WP_015820969.1, WP_015818241.1, WP_015818673.1, WP_015819783.1, WP_015819918.1, WP_015817121.1, WP_015817478.1, WP_015818262.1, WP_015820617.1, trxA

Subsystem: Oxidative Phosphorylation